EMBL GEMs Bacillus azotoformans LMG 9581: Glycerolipid metabolism
Organism: Bacillus azotoformans LMG 9581
3 reactions and 8 genes.
The model file names no subsystems; reactions are grouped by the subsystem or pathway that their identifiers have in BiGG, VMH, KEGG or MetaCyc, so a group may be only a fragment of its pathway.

1. Alcohol dehydrogenase  glycerol  NADP, EC 1.1.1.72
   D-Glyceraldehyde + H+ + NADPH => Glycerol + NADP+  (cytosol)
   Genes: P9E47_RS07320 or WP_081585746.1

2. Glycerol dehydratase, EC 4.2.1.30
   Glycerol => H2O + 3-Hydroxypropanal  (cytosol)
   Genes: WP_003332109.1 and P9E47_RS19620 and P9E47_RS19625

3. D-Glyceraldehyde dehydrogenase, EC 1.2.1.3
   D-Glyceraldehyde + H2O + NAD+ => (R)-Glycerate + 2 H+ + NADH  (cytosol)
   Genes: WP_003329161.1 or WP_003331316.1 or P9E47_RS05240

Genes: P9E47_RS07320, WP_081585746.1, WP_003329161.1, WP_003331316.1, P9E47_RS05240, WP_003332109.1, P9E47_RS19620, P9E47_RS19625